FMN biosynthesis in Latilactobacillus sakei subsp. sakei 23K

Class: Cofactor biosynthesis. Proteins placed by automatic annotation (unreviewed entries).

Sub-pathway: FMN from riboflavin (ATP route)
Step 1 of 1: riboflavin kinase (EC 2.7.1.26); FAD synthase (EC 2.7.7.2). Genes: LCA_1241 (Q38W88)
  riboflavin + ATP = FMN + ADP + H(+) [RHEA:14357]
  FMN + ATP + H(+) = FAD + diphosphate [RHEA:17237]
